One subsystem of EMBL GEMs Campylobacter cuniculorum DSM 23162 LMG 24588, a genome-scale metabolic model of Campylobacter cuniculorum DSM 23162 LMG 24588: 8 reactions and 5 genes.
The model file names no subsystems; reactions are grouped by the subsystem or pathway that their identifiers have in BiGG, VMH, KEGG or MetaCyc, so a group may be only a fragment of its pathway.

1. L-Lactate dehydrogenase (ubiquinone), EC 1.1.2.3
   L-Lactate + Ubiquinone-8 => Pyruvate + Ubiquinol-8  (cytosol)
   Genes: WP_027306029.1 and WP_027306030.1 and WP_027306031.1

2. L-Lactate dehydrogenase (menaquinone), EC 1.1.2.3
   L-Lactate + Menaquinone 8 => Menaquinol 8 + Pyruvate  (cytosol)
   Genes: WP_027306029.1 and WP_027306030.1 and WP_027306031.1

3. NADPH Quinone Reductase (Ubiquinone-8)
   H+ + NADPH + Ubiquinone-8 => NADP+ + Ubiquinol-8  (cytosol)
   Genes: WP_027305371.1

4. NADPH Quinone Reductase (Menaquinone-8)
   H+ + Menaquinone 8 + NADPH => Menaquinol 8 + NADP+  (cytosol)
   Genes: WP_027305371.1

5. Thioredoxin reductase (NADPH), EC 1.8.1.9
   H+ + NADPH + Oxidized thioredoxin => NADP+ + Reduced thioredoxin  (cytosol)
   Genes: WP_027305181.1

6. Dimethyl sulfoxide reductase (Demethylmenaquinol 8)
   2-Demethylmenaquinol 8 [cytosol] + Dimethyl sulfoxide [extracellular space] => 2-Demethylmenaquinone 8 [cytosol] + Dimethyl sulfide [extracellular space] + H2O [extracellular space]

7. NADPH Quinone Reductase (2-Demethylmenaquinone-8)
   2-Demethylmenaquinone 8 + H+ + NADPH => 2-Demethylmenaquinol 8 + NADP+  (cytosol)
   Genes: WP_027305371.1

8. Thiosulfate Dehydrogenase Demethylmenaquinol 8  periplasm
   2-Demethylmenaquinol 8 [cytosol] + 2 H+ [periplasm] + Thiosulfate [periplasm] => 2-Demethylmenaquinone 8 [cytosol] + 2 H+ [cytosol] + Hydrogen sulfide [periplasm] + Sulfite [periplasm]

Subsystem: Oxidative Phosphorylation